Pathway: Ascorbate and aldarate metabolism - Streptomyces fodineus
KEGG pathway spun00053
Organism: Streptomyces fodineus (Prokaryotes > Bacteria > Actinomycetota > Streptomyces)
The steps and any description are KEGG's general ones. This genome's genes are matched to them by orthology.
Class: Metabolism > Carbohydrate metabolism

[Reactions]
* UDP-glucose => UDP-glucuronate. UDP-glucose + H2O + 2 NAD+ <=> UDP-glucuronate + 2 NADH + 2 H+ (R00286, EC 1.1.1.22). Catalysed by UDPglucose 6-dehydrogenase: BFF78_25120.
* L-Galactose => L-Galactono-1,4-lactone. L-Galactose + NAD+ <=> L-Galactono-1,4-lactone + NADH + H+ (R07675, EC 1.1.1.122). Catalysed by D-threo-aldose 1-dehydrogenase: BFF78_04960.
* D-Glucuronolactone <=> D-Glucarate. D-Glucuronolactone + NAD+ + 2 H2O <=> D-Glucarate + NADH + H+ (R02957, EC 1.2.1.3). Catalysed by aldehyde dehydrogenase (NAD+): BFF78_05185, BFF78_16460, BFF78_19215, BFF78_29450, BFF78_32920, BFF78_38920.
* D-Glucarate <=> 5-Dehydro-4-deoxy-D-glucarate. D-Glucarate <=> 5-Dehydro-4-deoxy-D-glucarate + H2O (R02752, EC 4.2.1.40). Catalysed by glucarate dehydratase: BFF78_28255.
* 5-Dehydro-4-deoxy-D-glucarate <=> 2,5-Dioxopentanoate. 5-Dehydro-4-deoxy-D-glucarate <=> 2,5-Dioxopentanoate + H2O + CO2 (R02279, EC 4.2.1.41). Catalysed by 5-dehydro-4-deoxyglucarate dehydratase: BFF78_28250, BFF78_31840.
* 2,5-Dioxopentanoate <=> 2-Oxoglutarate. 2,5-Dioxopentanoate + NADP+ + H2O <=> 2-Oxoglutarate + NADPH + H+ (R00264, EC 1.2.1.3). Catalysed by aldehyde dehydrogenase (NAD+): BFF78_05185, BFF78_16460, BFF78_19215, BFF78_29450, BFF78_32920, BFF78_38920.
* D-Glucarate <=> 2-Dehydro-3-deoxy-D-glucarate. D-Glucarate <=> 2-Dehydro-3-deoxy-D-glucarate + H2O (R08056, EC 4.2.1.40). Catalysed by glucarate dehydratase: BFF78_28255.
* D-Galacturonate => D-Galactaro-1,5-lactone. D-Galacturonate + NAD+ <=> D-Galactaro-1,5-lactone + NADH + H+ (R10841, EC 1.1.1.203). Catalysed by uronate dehydrogenase: BFF78_31835.

[Compounds on the reference map, across all species]
Pyruvate; 2-Oxoglutarate; UDP-glucose; Ascorbate; GDP-mannose; myo-Inositol; UDP-glucuronate; D-Glucuronate; D-Arabinose; D-Xylulose 5-phosphate; L-Arabinose; D-Galacturonate; 2,5-Dioxopentanoate; L-Arabinonate; D-Tagaturonate; UDP-D-galacturonate; 3-Dehydro-L-gulonate; D-Arabinono-1,4-lactone; 5-Dehydro-4-deoxy-D-glucarate; 2-Dehydro-3-deoxy-L-arabinonate; L-Gulonate; D-Glucarate; D-Arabinonate; D-Galactarate; L-Gulono-1,4-lactone; Monodehydroascorbate; L-Ribulose 5-phosphate; L-Arabinono-1,4-lactone; L-Galactono-1,4-lactone; 2-Hydroxy-3-oxopropanoate; Threonate; L-Galactose; GDP-L-galactose; D-Glucuronolactone; beta-D-Glucuronoside; 3-Dehydro-L-threonate; L-xylo-Hexulonolactone; L-Xylulose 5-phosphate; 2-Dehydro-3-deoxy-D-xylonate; 2-Dehydro-3-deoxy-D-glucarate; 1-Phospho-alpha-D-galacturonate; (4R,5S)-4,5,6-Trihydroxy-2,3-dioxohexanoate; D-Glucuronate 1-phosphate; L-Xylonate; L-Lyxonate; Dehydroascorbate; Dehydro-D-arabinono-1,4-lactone; 3-Dehydro-L-gulonate 6-phosphate; L-Gulose; L-Gulose 1-phosphate; GDP-L-gulose; beta-L-Galactose 1-phosphate; L-Galactonate; L-Ascorbate 6-phosphate; D-Galactaro-1,5-lactone; D-Galactaro-1,4-lactone; L-Galactono-1,5-lactone

[Related pathways]
* Citrate cycle (TCA cycle); Pentose and glucuronate interconversions; Fructose and mannose metabolism; Amino sugar and nucleotide sugar metabolism; Glyoxylate and dicarboxylate metabolism
